Organism: Cellulomonas aerilata. Proteins placed by automatic annotation (unreviewed entries).

Sub-pathway: UDP from UMP (UMPK route)
Step 1 of 1: UMP kinase (EC 2.7.4.22). Genes: pyrH (CAE01nite_33660, A0A512DGP3)
  UMP + ATP = UDP + ADP [RHEA:24400]

Sub-pathway: CTP from UDP
Step 2 of 2: CTP synthase (glutamine hydrolyzing) (EC 6.3.4.2). Genes: pyrG (CAE01nite_30390, A0A512DFP3)
  UTP + L-glutamine + ATP + H2O = CTP + L-glutamate + ADP + phosphate + 2 H(+) [RHEA:26426]

Pathway: CTP biosynthesis via de novo pathway (pyrimidine metabolism) in Cellulomonas aerilata.
